MapMan bin: Photosynthesis > calvin cycle > phosphoglycerate kinase
Species: Aegilops tauschii
Database: MapMan bin assignment (PLAZA 5.0)
Identifier: 1.2.2
Parent bin: Photosynthesis > calvin cycle

Genes assigned to this bin (1):
- AET1Gv20747000
